Organism: Blastomonas natatoria. Proteins placed by automatic annotation (unreviewed entries).

Sub-pathway: L-glutamate and succinate from L-arginine
Step 2 of 5: N-succinylarginine dihydrolase (EC 3.5.3.23). Genes: astB (C7451_102188, A0A2V3VA31)
  N(2)-succinyl-L-arginine + 2 H2O + 2 H(+) = N(2)-succinyl-L-ornithine + 2 NH4(+) + CO2 [RHEA:19533]

Pathway: L-arginine degradation via AST pathway (amino-acid degradation) in Blastomonas natatoria.
